L-arginine biosynthesis in Aminipila terrae

Class: Amino-acid biosynthesis. Proteins placed by automatic annotation (unreviewed entries).

Sub-pathway: carbamoyl phosphate from bicarbonate
Step 1 of 1: carbamoyl-phosphate synthase (glutamine-hydrolyzing) (EC 6.3.5.5). Genes: carA (Ami3637_11905, A0A6P1MMX2)
  hydrogencarbonate + L-glutamine + 2 ATP + H2O = carbamoyl phosphate + L-glutamate + 2 ADP + phosphate + 2 H(+) [RHEA:18633]
  L-glutamine + H2O = L-glutamate + NH4(+) [RHEA:15889]
Step 1 of 1: carbamoyl-phosphate synthase (glutamine-hydrolyzing) (EC 6.3.5.5); carbamoyl-phosphate synthase (ammonia) (EC 6.3.4.16). Genes: carB (Ami3637_11910, A0A6P1MGJ3)
  hydrogencarbonate + L-glutamine + 2 ATP + H2O = carbamoyl phosphate + L-glutamate + 2 ADP + phosphate + 2 H(+) [RHEA:18633]
  hydrogencarbonate + NH4(+) + 2 ATP = carbamoyl phosphate + 2 ADP + phosphate + 2 H(+) [RHEA:18029]

Sub-pathway: L-arginine from L-ornithine and carbamoyl phosphate
Step 3 of 3: argininosuccinate lyase (EC 4.3.2.1). Genes: argH (Ami3637_09095, A0A6P1MET2)
  2-(N(omega)-L-arginino)succinate = fumarate + L-arginine [RHEA:24020]

Not placed at a step:
Other members. Genes: argR (Ami3637_00435, A0A6P1MEP6)
